Molybdopterin biosynthesis in Glycine soja

Class: Cofactor biosynthesis. Proteins placed by automatic annotation (unreviewed entries).

Member: molybdopterin synthase (EC 2.8.1.12). Genes: D0Y65_053093 (A0A0B2R594), D0Y65_018760 (A0A445K0Q5)
  2 [molybdopterin-synthase sulfur-carrier protein]-C-terminal-Gly-aminoethanethioate + cyclic pyranopterin phosphate + H2O = molybdopterin + 2 [molybdopterin-synthase sulfur-carrier protein]-C-terminal Gly-Gly + 2 H(+) [RHEA:26333]
Member: molybdopterin molybdotransferase (EC 2.10.1.1); molybdopterin adenylyltransferase (EC 2.7.7.75). Genes: D0Y65_005240 (A0A445LUS4)
  adenylyl-molybdopterin + molybdate = Mo-molybdopterin + AMP + H(+) [RHEA:35047]
  molybdopterin + ATP + H(+) = adenylyl-molybdopterin + diphosphate [RHEA:31331]
Member: molybdopterin-synthase adenylyltransferase (EC 2.7.7.80); molybdopterin synthase sulfurtransferase (EC 2.8.1.11). Genes: MOCS3 (D0Y65_037424, A0A445H097), MOCS3 (D0Y65_005444, A0A445LVR8)
  [molybdopterin-synthase sulfur-carrier protein]-C-terminal Gly-Gly + ATP + H(+) = [molybdopterin-synthase sulfur-carrier protein]-C-terminal Gly-Gly-AMP + diphosphate [RHEA:43616]
  [molybdopterin-synthase sulfur-carrier protein]-C-terminal Gly-Gly-AMP + S-sulfanyl-L-cysteinyl-[cysteine desulfurase] + AH2 = [molybdopterin-synthase sulfur-carrier protein]-C-terminal-Gly-aminoethanethioate + L-cysteinyl-[cysteine desulfurase] + A + AMP + 2 H(+) [RHEA:48612]
Member: GTP 3',8-cyclase (EC 4.1.99.22). Genes: D0Y65_042171 (A0A445GYT4), D0Y65_020684 (A0A445JFA8)
  GTP + AH2 + S-adenosyl-L-methionine = (8S)-3',8-cyclo-7,8-dihydroguanosine 5'-triphosphate + 5'-deoxyadenosine + L-methionine + A + H(+) [RHEA:49576]
Member: cyclic pyranopterin monophosphate synthase (EC 4.6.1.17). Genes: D0Y65_053708 (A0A0B2QSM3)
  (8S)-3',8-cyclo-7,8-dihydroguanosine 5'-triphosphate = cyclic pyranopterin phosphate + diphosphate [RHEA:49580]
Member: cyclic pyranopterin monophosphate synthase (EC 4.6.1.17); GTP 3',8-cyclase (EC 4.1.99.22). Genes: D0Y65_020684 (A0A0B2QYW7), D0Y65_042171 (A0A0B2SVT3)
  (8S)-3',8-cyclo-7,8-dihydroguanosine 5'-triphosphate = cyclic pyranopterin phosphate + diphosphate [RHEA:49580]
  GTP + AH2 + S-adenosyl-L-methionine = (8S)-3',8-cyclo-7,8-dihydroguanosine 5'-triphosphate + 5'-deoxyadenosine + L-methionine + A + H(+) [RHEA:49576]
Other members. Genes: D0Y65_016406 (A0A0B2QK16)
